# Chloroalkane and chloroalkene degradation - Vreelandella olivaria
KEGG pathway hol00625
Organism: Vreelandella olivaria (Prokaryotes > Bacteria > other Gammaproteobacteria > Vreelandella)
Derived from the reference map by orthology, which does not show that the pathway is active here.
Class: Metabolism > Xenobiotics biodegradation and metabolism

## Reactions
Formaldehyde => Formate. Formaldehyde + NAD+ + H2O <=> Formate + NADH + H+ (R00604, EC 1.2.1.46). Catalysed by glutathione-independent formaldehyde dehydrogenase: fdh (HORIV_66480).
2-Chloroethanol => Chloroacetaldehyde. 2-Chloroethanol + 2 Ferricytochrome c <=> Chloroacetaldehyde + 2 Ferrocytochrome c + 2 H+ (R05285, EC 1.1.2.8). Catalysed by alcohol dehydrogenase (cytochrome c): exaA (HORIV_65430).
Chloroacetaldehyde => Chloroacetic acid. Chloroacetaldehyde + NAD+ + H2O <=> Chloroacetic acid + NADH + H+ (R05286, EC 1.2.1.3). Catalysed by aldehyde dehydrogenase (NAD+): HORIV_72090, HORIV_70330.
Chloroacetic acid => Glycolate. Chloroacetic acid + H2O <=> Glycolate + Hydrochloric acid (R05287, EC 3.8.1.2, 3.8.1.3). Catalysed by 2-haloacid dehalogenase: HORIV_52370, HORIV_47100, dehII (HORIV_64020); haloacetate dehalogenase: HORIV_52750.
trans-3-Chloro-2-propene-1-ol => trans-3-Chloroallyl aldehyde. trans-3-Chloro-2-propene-1-ol + NAD+ <=> trans-3-Chloroallyl aldehyde + NADH + H+ (R05233, EC 1.1.1.1). Catalysed by S-(hydroxymethyl)glutathione dehydrogenase / alcohol dehydrogenase: HORIV_51260, HORIV_51270; alcohol dehydrogenase, propanol-preferring: adhA (HORIV_53070).
trans-3-Chloroallyl aldehyde => trans-3-Chloroacrylic acid. trans-3-Chloroallyl aldehyde + H2O <=> trans-3-Chloroacrylic acid + 2 H+ (R05237, EC 1.2.1.3). Catalysed by aldehyde dehydrogenase (NAD+): HORIV_72090, HORIV_70330.
cis-3-Chloro-2-propene-1-ol => cis-3-Chloroallyl aldehyde. cis-3-Chloro-2-propene-1-ol + NAD+ <=> cis-3-Chloroallyl aldehyde + NADH + H+ (R05234, EC 1.1.1.1). Catalysed by S-(hydroxymethyl)glutathione dehydrogenase / alcohol dehydrogenase: HORIV_51260, HORIV_51270; alcohol dehydrogenase, propanol-preferring: adhA.
cis-3-Chloroallyl aldehyde => cis-3-Chloroacrylic acid. cis-3-Chloroallyl aldehyde + H2O <=> cis-3-Chloroacrylic acid + 2 H+ (R05238, EC 1.2.1.3). Catalysed by aldehyde dehydrogenase (NAD+): HORIV_72090, HORIV_70330.
